Organism: Thiobacillus denitrificans. Proteins placed by automatic annotation (unreviewed entries).

Sub-pathway: pyridoxine 5'-phosphate from D-erythrose 4-phosphate
Step 3 of 5: phosphoserine transaminase (EC 2.6.1.52). Genes: serC (ABW22_13095, A0A106BKT3)
  O-phospho-L-serine + 2-oxoglutarate = 3-phosphooxypyruvate + L-glutamate [RHEA:14329]
  4-(phosphooxy)-L-threonine + 2-oxoglutarate = (R)-3-hydroxy-2-oxo-4-phosphooxybutanoate + L-glutamate [RHEA:16573]
Step 4 of 5: 4-hydroxythreonine-4-phosphate dehydrogenase (EC 1.1.1.262). Genes: pdxA (ABW22_06540, A0A125BCZ5)
  4-(phosphooxy)-L-threonine + NAD(+) = 3-amino-2-oxopropyl phosphate + CO2 + NADH [RHEA:32275]
Step 5 of 5: pyridoxine 5'-phosphate synthase (EC 2.6.99.2). Genes: pdxJ (ABW22_01245, A0A125BDS4)
  3-amino-2-oxopropyl phosphate + 1-deoxy-D-xylulose 5-phosphate = pyridoxine 5'-phosphate + phosphate + 2 H2O + H(+) [RHEA:15265]

Pathway: pyridoxine 5'-phosphate biosynthesis (cofactor biosynthesis) in Thiobacillus denitrificans.
